One subsystem of EMBL GEMs Desulfovibrio desulfuricans ND132, a genome-scale metabolic model of Desulfovibrio desulfuricans ND132: 5 reactions and 11 genes.
The model file names no subsystems; reactions are grouped by the subsystem or pathway that their identifiers have in BiGG, VMH, KEGG or MetaCyc, so a group may be only a fragment of its pathway.

1. Cytochrome-c oxidase (2 protons translocated) periplasm, EC 1.9.3.1
   4 H+ [cytosol] + 0.5 O2 [cytosol] + 2 Ferrocytochrome C [cytosol] → H2O [cytosol] + 2 H+ [periplasm] + 2 Ferricytochrome c [cytosol]
   Genes: WP_014323668.1 and WP_014323669.1 and WP_014323670.1 and WP_014323671.1

2. Menaquinone cytochrome oxidoreductase (periplasmic) 3 proton translocated / 2e-
   H+ [cytosol] + Menaquinol 8 [cytosol] + 2 Ferricytochrome c [cytosol] → Menaquinone 8 [cytosol] + 3 H+ [periplasm] + 2 Ferrocytochrome C [cytosol]

3. Formate Dehydrogenase (menaquinone-8) (periplasm) 2 protons, EC 1.2.2.1
   3 H+ [cytosol] + Menaquinone 8 [cytosol] + Formate [periplasm] → Menaquinol 8 [cytosol] + CO2 [periplasm] + 2 H+ [periplasm]
   Genes: WP_014322178.1 and WP_014323681.1 and WP_014323684.1 and WP_014323720.1

4. Rubredoxin oxidoreductase
   NADH + 2 Rubredoxin oxidized → H+ + NAD+ + 2 Rubredoxin reduced  (cytosol)
   Genes: WP_014321453.1 and WP_014321662.1

5. Rubredoxin oxygen reductase
   4 H+ + O2 + 4 Rubredoxin reduced → 2 H2O + 4 Rubredoxin oxidized  (cytosol)
   Genes: WP_014321662.1 and WP_014322388.1

Subsystem: Energy Metabolism